Pathway: Ribosome biogenesis in eukaryotes - Zymoseptoria tritici
KEGG pathway ztr03008
Organism: Zymoseptoria tritici (Eukaryotes > Fungi > Ascomycetes > Dothideomycetes)
Projected from a reference pathway through KEGG orthologs, so not all of it need apply to this organism.
Class: Genetic Information Processing > Translation

[Genes]
MYCGRDRAFT_32585: hypothetical protein [K03115]
MYCGRDRAFT_67079: hypothetical protein [K03115]
MYCGRDRAFT_37854: hypothetical protein [K03097; EC 2.7.11.1]
MgCka2 (MYCGRDRAFT_72031): hypothetical protein [K03097; EC 2.7.11.1]
MYCGRDRAFT_20337: hypothetical protein [K14544]
MYCGRDRAFT_65192: hypothetical protein [K14545]
MYCGRDRAFT_107339: hypothetical protein [K14546]
MYCGRDRAFT_98483: hypothetical protein [K14548]
MYCGRDRAFT_65574: hypothetical protein [K14549]
MYCGRDRAFT_68298: hypothetical protein [K14550]
MYCGRDRAFT_107882: hypothetical protein [K14552]
MYCGRDRAFT_100444: hypothetical protein [K14553]
MYCGRDRAFT_99387: hypothetical protein [K14554]
MYCGRDRAFT_73714: hypothetical protein [K14555]
MYCGRDRAFT_93412: hypothetical protein [K14556]
MYCGRDRAFT_63935: hypothetical protein [K14557]
MYCGRDRAFT_100894: hypothetical protein [K14558]
MYCGRDRAFT_50480: hypothetical protein [K14559]
MYCGRDRAFT_73498: U3 small nucleolar ribonucleoprotein protein imp3 [K14560]
MYCGRDRAFT_66663: hypothetical protein [K14561]
MYCGRDRAFT_99193: rRNA 2'-O-methyltransferase fibrillarin [K14563; EC 2.1.1.-]
MYCGRDRAFT_77007: hypothetical protein [K14564]
MYCGRDRAFT_106893: hypothetical protein [K14565]
MYCGRDRAFT_75672: hypothetical protein [K12845]
MYCGRDRAFT_74715: hypothetical protein [K11131; EC 5.4.99.-]
MYCGRDRAFT_33739: hypothetical protein [K11129]
MYCGRDRAFT_76618: hypothetical protein [K11128]
MYCGRDRAFT_87284: hypothetical protein [K11130]
MYCGRDRAFT_60481: rRNA-processing protein fcf1 [K14566]
MYCGRDRAFT_91439: hypothetical protein [K14567]
MYCGRDRAFT_46959: hypothetical protein [K03685; EC 3.1.26.3]
MYCGRDRAFT_49453: hypothetical protein [K14568; EC 2.1.1.260]
MYCGRDRAFT_101428: hypothetical protein [K14569]
MYCGRDRAFT_72396: hypothetical protein [K14521; EC 2.3.1.-]
MYCGRDRAFT_41865: hypothetical protein [K11108]
MYCGRDRAFT_100162: hypothetical protein [K01164; EC 3.1.26.5]
MYCGRDRAFT_110091: hypothetical protein [K03538; EC 3.1.26.5]
MYCGRDRAFT_47581: hypothetical protein [K03537; EC 3.1.26.5]
MYCGRDRAFT_51531: hypothetical protein [K14526; EC 3.1.26.5]
MYCGRDRAFT_72059: hypothetical protein [K03539; EC 3.1.26.5]
MYCGRDRAFT_94946: hypothetical protein [K14532]
MYCGRDRAFT_98906: hypothetical protein [K14530; EC 3.1.26.5]
MYCGRDRAFT_66834: hypothetical protein [K14570; EC 3.1.-.-]
MYCGRDRAFT_34630: hypothetical protein [K14570; EC 3.1.-.-]
MYCGRDRAFT_108384: hypothetical protein [K13288; EC 3.1.-.-]
MYCGRDRAFT_72348: nucleolar GTP-binding protein 1 [K06943]
MYCGRDRAFT_71923: hypothetical protein [K14537]
MYCGRDRAFT_107791: hypothetical protein [K14538]
MYCGRDRAFT_84010: hypothetical protein [K14571]
MYCGRDRAFT_91809: hypothetical protein [K14572]
MYCGRDRAFT_31414: hypothetical protein [K14573]
MYCGRDRAFT_46438: hypothetical protein [K11883]
MYCGRDRAFT_101857: hypothetical protein [K14758; EC 2.7.11.1]
MYCGRDRAFT_98343: hypothetical protein [K07936]
MYCGRDRAFT_111551: exportin-1 [K14290]
MYCGRDRAFT_75941: hypothetical protein [K07562]
MYCGRDRAFT_42271: hypothetical protein [K14284]
MYCGRDRAFT_68784: eukaryotic translation initiation factor 6 [K03264]
MYCGRDRAFT_68059: hypothetical protein [K14574]
MYCGRDRAFT_68874: hypothetical protein [K14536; EC 3.6.5.-]
MYCGRDRAFT_74700: hypothetical protein [K14539; EC 3.6.1.-]
MYCGRDRAFT_68403: hypothetical protein [K14575]
MYCGRDRAFT_110557: hypothetical protein [K18532; EC 2.7.4.3]
MYCGRDRAFT_70324: hypothetical protein [K07178; EC 2.7.11.1]
MYCGRDRAFT_87598: hypothetical protein [K07179; EC 2.7.11.1]
